Organism: Thermosulfurimonas marina. Proteins placed by automatic annotation (unreviewed entries).

Sub-pathway: 5-phospho-alpha-D-ribose 1-diphosphate from D-ribose 5-phosphate (route I)
Step 1 of 1: ribose-phosphate diphosphokinase (EC 2.7.6.1). Genes: prs (FVE67_08055, A0A6H1WUG3)
  D-ribose 5-phosphate + ATP = 5-phospho-alpha-D-ribose 1-diphosphate + AMP + H(+) [RHEA:15609]

Pathway: 5-phospho-alpha-D-ribose 1-diphosphate biosynthesis (metabolic intermediate biosynthesis) in Thermosulfurimonas marina.
